# LOC101266209
Organism: Solanum lycopersicum

Receptors in cell-cell communication lists:
- K4CRZ6: listed by PlantPhoneDB; from orthologs
- K4D6K5: listed by PlantPhoneDB; from orthologs